Organism: Danio rerio

Inferred computationally, by protein orthology, from the curated human pathway; names of forms and residue numbers follow that pathway's proteins.

Steps in order:

Reaction 1: Dimerization of p-IRF7
Equation: 2 phospho-irf7 → p-2S-IRF7:p-2S-IRF7
Location: cytosol
Where:
  phospho-irf7: with O-phospho-L-serine at 477, O-phospho-L-serine at 479
  p-2S-IRF7:p-2S-IRF7 = complex of 2 phospho-irf7
References, PMID: 20043992, 11073981
Next: step 2
Leads on, in another pathway, to: p-IRF7:p-IRF7 translocates to the nucleus

Reaction 2: Translocation of p-IRF7:p-IRF7 to nucleus
Equation: p-2S-IRF7:p-2S-IRF7 [cytosol] → 2xp-S477,S479-IRF7 [nucleoplasm]
Where:
  2xp-S477,S479-IRF7 = complex of 2 phospho-irf7
References, PMID: 20043992, 11073981

Members (1): irf7

Name of the pathway: TRAF6 mediated IRF7 activation
Reactome R-DRE-933541

Part of: DDX58/IFIH1-mediated induction of interferon-alpha/beta

References, PMID: 19479062